Glycogen biosynthesis in Microbacterium proteolyticum

Class: Glycan biosynthesis. Proteins placed by automatic annotation (unreviewed entries).

Member: glucose-1-phosphate adenylyltransferase (EC 2.7.7.27). Genes: glgC (FHS07_001742, A0A7W5CI07)
  alpha-D-glucose 1-phosphate + ATP + H(+) = ADP-alpha-D-glucose + diphosphate [RHEA:12120]
Member: maltokinase (EC 2.7.1.175). Genes: FHS07_002285 (A0A7W5GFE7)
  D-maltose + ATP = alpha-maltose 1-phosphate + ADP + H(+) [RHEA:31915]
Other members. Genes: glgB (FHS07_002158, A0A7W5CIR9)
